Path2Models BMID000000140710: Arachidonic acid metabolism
Organism: Shigella boydii serotype 18 (strain CDC 3083-94 / BS512)
3 reactions and 2 genes.
The model assigns no subsystems; reactions are grouped by the KEGG pathway of their KEGG reaction, so a group may be only a fragment of its pathway. Arrows are two-way because the pipeline did not curate directions.

reaction | equation | compartment | EC | gene rule | PMID
Glutathione: 15-HPETE oxidoreductase | 15(S)-HPETE(1-) + 2 glutathione ⇌ glutathione disulfide(2-) + H2O + 15(S)-HETE(1-) | intracellular | 1.11.1.9 | SbBS512_E1914 | -
Glutathione: 5-HPETE oxidoreductase | 2 glutathione + 5(S)-HPTE ⇌ glutathione disulfide(2-) + H2O + 5-hydroxy-6E,8Z,11Z,14Z-icosatetraenoate | intracellular | 1.11.1.9 | SbBS512_E1914 | -
Phosphatidylcholine 2-acylhydrolase | arachidonate + 1-acylglycerophosphocholine ⇌ a 1,2-diacyl-sn-glycero-3-phosphocholine + H2O | intracellular | 3.1.1.4 | SbBS512_E4288 | -

Genes: SbBS512_E1914, SbBS512_E4288